Cationic antimicrobial peptide (CAMP) resistance - Mycobacteroides immunogenum
KEGG pathway miz01503
Organism: Mycobacteroides immunogenum (Prokaryotes > Bacteria > Actinomycetota > Mycobacteroides)
Genes are placed on KEGG's reference pathway by orthology. The organism may not use every step.
Class: Human Diseases > Drug resistance: antimicrobial

[Genes]
  BAB75_02100: N-acetylmuramoyl-L-alanine amidase [K01448; EC 3.5.1.28]
  BAB75_03715: N-acetylmuramoyl-L-alanine amidase [K01448; EC 3.5.1.28]
  BAB75_27480: N-acetylmuramoyl-L-alanine amidase [K01448; EC 3.5.1.28]
  BAB75_07330: serine protease [K04771; EC 3.4.21.107]
  BAB75_00270: peptidylprolyl isomerase [K03767; EC 5.2.1.8]
